Pathway: Tyrosine metabolism - Mycolicibacterium austroafricanum
KEGG pathway maus00350
Organism: Mycolicibacterium austroafricanum (Prokaryotes > Bacteria > Actinomycetota > Mycolicibacterium)
The steps and any description are KEGG's general ones. This genome's genes are matched to them by orthology.
Only part of this genome's gene assignments is listed here.
Class: Metabolism > Amino acid metabolism

Reactions
3,4-Dihydroxyphenylethyleneglycol <=> 3,4-Dihydroxymandelaldehyde. 3,4-Dihydroxyphenylethyleneglycol + NAD+ <=> 3,4-Dihydroxymandelaldehyde + NADH + H+ (R04880, EC 1.1.1.1). Catalysed by alcohol dehydrogenase: JN090_02190; S-(hydroxymethyl)glutathione dehydrogenase / alcohol dehydrogenase: JN090_25655; acetaldehyde dehydrogenase / alcohol dehydrogenase: adhE (JN090_01730); alcohol dehydrogenase, propanol-preferring: adhP (JN090_06030), JN090_14645, JN090_27240.
